Carnitine metabolism in Pseudomonas alkylphenolica

Class: Amine and polyamine metabolism. Proteins placed by automatic annotation (unreviewed entries).

Member: carnitine 3-dehydrogenase (EC 1.1.1.108). Genes: GPJ81_02385 (A0A6I6GMI6)
  carnitine + NAD(+) = 3-dehydrocarnitine + NADH + H(+) [RHEA:19265]
Member: carnitine monooxygenase (EC 1.14.13.239). Genes: GPJ81_16625 (A0A6I6GUQ9), GPJ81_16635 (A0A6I6GUR2)
  (R)-carnitine + NADPH + O2 + H(+) = (3R)-3-hydroxy-4-oxobutanoate + trimethylamine + NADP(+) + H2O [RHEA:55368]
  (R)-carnitine + NADH + O2 + H(+) = (3R)-3-hydroxy-4-oxobutanoate + trimethylamine + NAD(+) + H2O [RHEA:55396]
